One subsystem of Gut microbiome atlas model msp_1010, a genome-scale metabolic model of unclassified Lachnospiraceae (metagenomic species pangenome msp_1010): 8 reactions.
The model file names no subsystems; reactions are grouped by the subsystem or pathway that their identifiers have in BiGG, VMH, KEGG or MetaCyc, so a group may be only a fragment of its pathway.

- D-mannose-6-phosphate ⇌ D-Mannose1-phosphate in the cytosol. D-Mannose 6-phosphate 1,6-phosphomutase (EC 5.4.2.8), no gene assigned.
- GTP + D-Mannose1-phosphate ⇌ PPi + GDP-mannose in the cytosol. GTP:alpha-D-mannose-1-phosphate guanylyltransferase (EC 2.7.7.13), no gene assigned.
- GDP-mannose → H2O + GDP-4-dehydro-D-rhamnose in the cytosol. GDPmannose 4,6-hydro-lyase (EC 4.2.1.47), no gene assigned.
- NADPH + H+ + GDP-4-dehydro-D-rhamnose → NADP + GDP-L-fucose in the cytosol. GDP-L-fucose:NADP+ 4-oxidoreductase (3,5-epimerizing) (EC 1.1.1.271), no gene assigned.
- ATP + D-fructose-1-phosphate → ADP + D-fructose-1,6-bisphosphate in the cytosol. ATP:D-fructose-1-phosphate 6-phosphotransferase (EC 2.7.1.56), no gene assigned.
- L-Fuculose1-phosphate ⇌ Glycerone-phosphate + L-Lactaldehyde in the cytosol. L-Fuculose-1-phosphate lactaldehyde-lyase (EC 4.1.2.17), no gene assigned.
- D-fructose-1-phosphate → Glycerone-phosphate + D-Glyceraldehyde in the cytosol. D-Fructose 1-phosphate D-glyceraldehyde-3-phosphate-lyase (EC 4.1.2.13), no gene assigned.
- ATP + L-Rhamnulose ⇌ ADP + L-Rhamnulose 1-phosphate in the cytosol. ATP:L-rhamnulose 1-phosphotransferase (EC 2.7.1.5), no gene assigned.

Subsystem: Fructose and mannose metabolism